Organism: Zea mays
Source: MapMan bin assignment (PLAZA 5.0)

Genes assigned to this bin (1):
- LOC103628870 (presequence protease 1, chloroplastic/mitochondrial)

MapMan bin: Protein modification > targeting peptide maturation > mitochondrion > targeting peptid degrading peptidase (PreP)
Identifier: 18.11.2.6
Parent bin: Protein modification > targeting peptide maturation > mitochondrion
